Organism: Galemys pyrenaicus. Proteins placed by automatic annotation (unreviewed entries).

Member: L-serine-phosphatidylethanolamine phosphatidyltransferase (EC 2.7.8.29). Genes: J0S82_006590 (A0A8J6A7D9)
  a 1,2-diacyl-sn-glycero-3-phosphoethanolamine + L-serine = a 1,2-diacyl-sn-glycero-3-phospho-L-serine + ethanolamine [RHEA:27606]
  1-hexadecanoyl-2-(4Z,7Z,10Z,13Z,16Z,19Z-docosahexaenoyl)-sn-glycero-3-phosphoethanolamine + L-serine = 1-hexadecanoyl-2-(4Z,7Z,10Z,13Z,16Z,19Z-docosahexaenoyl)-sn-glycero-3-phosphoserine + ethanolamine [RHEA:41488]
  1-(1Z-octadecenyl)-2-(5Z,8Z,11Z,14Z- eicosatetraenoyl)-sn-glycero-3-phosphoethanolamine + L-serine = 1-(1Z-octadecenyl)-2-(5Z,8Z,11Z,14Z-eicosatetraenoyl)-sn-glycero-3-phospho-L-serine + ethanolamine [RHEA:41604]
  1-(1Z-octadecenyl)-2-(4Z,7Z,10Z,13Z,16Z,19Z-docosahexaenoyl)-sn-glycero-3-phosphoethanolamine + L-serine = 1-(1Z-octadecenyl)-2-(4Z,7Z,10Z,13Z,16Z,19Z-docosahexaenoyl)-sn-glycero-3-phospho-L-serine + ethanolamine [RHEA:41496]
  1-hexadecanoyl-2-(9Z-octadecenoyl)-sn-glycero-3-phosphoethanolamine + L-serine = 1-hexadecanoyl-2-(9Z-octadecenoyl)-sn-glycero-3-phospho-L-serine + ethanolamine [RHEA:41484]
  1-octadecanoyl-2-(5Z,8Z,11Z,14Z)-eicosatetraenoyl-sn-glycero-3-phosphoethanolamine + L-serine = 1-octadecanoyl-2-(5Z,8Z,11Z,14Z)-eicosatetraenoyl-sn-glycero-3-phosphoserine + ethanolamine [RHEA:41500]
  1-octadecanoyl-2-(4Z,7Z,10Z,13Z,16Z,19Z-docosahexaenoyl)-sn-glycero-3-phosphoethanolamine + L-serine = 1-octadecanoyl-2-(4Z,7Z,10Z,13Z,16Z,19Z-docosahexaenoyl)-sn-glycero-3-phosphoserine + ethanolamine [RHEA:41492]
  1-(1Z-octadecenyl)-2-(9Z-octadecenoyl)-sn-glycero-3-phosphoethanolamine + L-serine = 1-(1Z-octadecenyl)-2-(9Z-octadecenoyl)-sn-glycero-3-phospho-L-serine + ethanolamine [RHEA:41600]
  1-octadecanoyl-2-(9Z-octadecenoyl)-sn-glycero-3-phosphoethanolamine + L-serine = 1-octadecanoyl-2-(9Z-octadecenoyl)-sn-glycero-3-phospho-L-serine + ethanolamine [RHEA:40795]
Member: L-serine-phosphatidylethanolamine phosphatidyltransferase (EC 2.7.8.29). Genes: J0S82_019800 (A0A8J6DTV2)
  a 1,2-diacyl-sn-glycero-3-phosphoethanolamine + L-serine = a 1,2-diacyl-sn-glycero-3-phospho-L-serine + ethanolamine [RHEA:27606]
  a 1,2-diacyl-sn-glycero-3-phosphocholine + L-serine = a 1,2-diacyl-sn-glycero-3-phospho-L-serine + choline [RHEA:45088]

Pathway: phosphatidylserine biosynthesis (phospholipid metabolism) in Galemys pyrenaicus.
